# Thiamine metabolism - Pectobacterium colocasium
KEGG pathway pcoa00730
Organism: Pectobacterium colocasium (Prokaryotes > Bacteria > Enterobacteria > Pectobacterium)
Derived from the reference map by orthology, which does not show that the pathway is active here.
Only part of this genome's gene assignments is listed here.
Class: Metabolism > Metabolism of cofactors and vitamins

[Reactions]
Sulfur-carrier protein => Adenylyl-[sulfur-carrier protein]. Sulfur-carrier protein + ATP <=> Adenylyl-[sulfur-carrier protein] + Diphosphate (R07459, EC 2.7.7.73). Catalysed by sulfur carrier protein ThiS adenylyltransferase: PJ912_14265.
1-Deoxy-D-xylulose 5-phosphate + Iminoglycine + Thiocarboxy-[sulfur-carrier protein] => 2-[(2R,5Z)-2-Carboxy-4-methylthiazol-5(2H)-ylidene]ethyl phosphate. 1-Deoxy-D-xylulose 5-phosphate + Iminoglycine + Thiocarboxy-[sulfur-carrier protein] <=> 2-[(2R,5Z)-2-Carboxy-4-methylthiazol-5(2H)-ylidene]ethyl phosphate + Sulfur-carrier protein + 2 H2O (R10247, EC 2.8.1.10). Catalysed by thiazole synthase: PJ912_14255.
D-Glyceraldehyde 3-phosphate + Pyruvate => 1-Deoxy-D-xylulose 5-phosphate. Pyruvate + D-Glyceraldehyde 3-phosphate <=> 1-Deoxy-D-xylulose 5-phosphate + CO2 (R05636, EC 2.2.1.7). Catalysed by 1-deoxy-D-xylulose-5-phosphate synthase: dxs (PJ912_19840).
